Phosphatidylethanolamine biosynthesis in Burkholderia paludis

Class: Phospholipid metabolism. Proteins placed by automatic annotation (unreviewed entries).

Sub-pathway: phosphatidylethanolamine from CDP-diacylglycerol
Step 2 of 2: phosphatidylserine decarboxylase (EC 4.1.1.65). Genes: psd (BPA30113_05955, A0A6J5EYA5)
  a 1,2-diacyl-sn-glycero-3-phospho-L-serine + H(+) = a 1,2-diacyl-sn-glycero-3-phosphoethanolamine + CO2 [RHEA:20828]

Not placed at a step:
Other members. Genes: BPA30113_03017 (A0A6J5DJL4)
